Folate biosynthesis in Aeromicrobium erythreum AR18

Genome GCF_001509405.1 (Actinomycetota); 7 of 9 orthologous groups present.

- FolE, GTP cyclohydrolase I (COG0302; EC 3.5.4.16): Aeryth_RS02840 (WP_067854402.1, 191 aa)
  GTP + H2O = 7,8-dihydroneopterin 3'-triphosphate + formate + H(+)
- NIF3, GTP cyclohydrolase II (COG0327; EC 3.5.4.16): Aeryth_RS11135 (WP_067861662.1, 381 aa)
  GTP + H2O = 7,8-dihydroneopterin 3'-triphosphate + formate + H(+)
- FolB, Dihydroneopterin aldolase (COG1539; EC 4.1.2.25): Aeryth_RS02855 (WP_067861249.1, 123 aa)
  7,8-dihydroneopterin = 6-hydroxymethyl-7,8-dihydropterin + glycolaldehyde
- FolK, 7,8-dihydro-6-hydroxymethylpterin-pyrophosphokinase (COG0801; EC 2.7.6.3): Aeryth_RS02860 (WP_067854409.1, 187 aa)
  6-hydroxymethyl-7,8-dihydropterin + ATP = (7,8-dihydropterin-6-yl)methyl diphosphate + AMP + H(+)
- FolP, Dihydropteroate synthase (COG0294; EC 2.5.1.15): Aeryth_RS02205 (WP_067854086.1, 288 aa), Aeryth_RS02845 (WP_067861247.1, 272 aa)
  (7,8-dihydropterin-6-yl)methyl diphosphate + 4-aminobenzoate = 7,8-dihydropteroate + diphosphate
- FolC, Folylpolyglutamate synthase/Dihydrofolate synthase (COG0285; EC 6.3.2.12;EC 6.3.2.17): Aeryth_RS12070 (WP_067859005.1, 449 aa)
  7,8-dihydropteroate + L-glutamate + ATP = 7,8-dihydrofolate + ADP + phosphate + H(+); (6S)-5,6,7,8-tetrahydrofolyl-(gamma-L-Glu)(n) + L-glutamate + ATP = (6S)-5,6,7,8-tetrahydrofolyl-(gamma-L-Glu)(n+1) + ADP + phosphate + H(+)
- FolA, Dihydrofolate reductase (COG0262; EC 1.5.1.3): Aeryth_RS04015 (WP_067854968.1, 188 aa), Aeryth_RS07710 (WP_067856805.1, 169 aa), Aeryth_RS07950 (WP_067856918.1, 213 aa), Aeryth_RS16320 (WP_067860820.1, 183 aa)
  (6S)-5,6,7,8-tetrahydrofolate + NADP(+) = 7,8-dihydrofolate + NADPH + H(+)
Not found in this genome: FolE2 (COG1469), PhoA (COG1785)
